AMP biosynthesis via de novo pathway in Methyloversatilis universalis FAM5

Class: Purine metabolism. Proteins placed by automatic annotation (unreviewed entries).

Sub-pathway: AMP from IMP
Step 1 of 2: adenylosuccinate synthase (EC 6.3.4.4). Genes: purA (METUNv1_00766, F5R8W5)
  IMP + L-aspartate + GTP = N(6)-(1,2-dicarboxyethyl)-AMP + GDP + phosphate + 2 H(+) [RHEA:15753]
Step 2 of 2: adenylosuccinate lyase (EC 4.3.2.2). Genes: METUNv1_00168 (F5R7F4)
  N(6)-(1,2-dicarboxyethyl)-AMP = fumarate + AMP [RHEA:16853]
  (2S)-2-[5-amino-1-(5-phospho-beta-D-ribosyl)imidazole-4-carboxamido]succinate = 5-amino-1-(5-phospho-beta-D-ribosyl)imidazole-4-carboxamide + fumarate [RHEA:23920]
